Clusters of the STRING functional association network
Organism: Dickeya dadantii

Transcription regulator HTH, LysR: ADM98544.1 (Transcriptional regulator); yneJ (Putative regulatory protein); ADM98252.1 (Protein involved in (DEPRECATED) molecular function unknown and (DEPRE); ADM98253.1 (Metallo-beta-lactamase family protein); ADN00474.1 (Protein involved in (DEPRECATED) molecular function unknown and (DEPRE); ilvY (DNA-binding transcriptional dual regulator); pecT (Probable HTH-type transcriptional regulator lrhA); ADM97926.1 (Transcriptional regulator); ADN00135.1 (Transcriptional regulator); cysB (DNA-binding protein transcriptional dual regulator, O-acetyl-L-serine-); nac (Nitrogen assimilation control protein); aaeR (Putative transcriptional regulator LYSR-type); ADM97714.1 (LysR-family transcriptional regulator); yfeR (LysR family transcriptional regulator YfeR); ADM96264.1 (Protein involved in transcription factor activity, transcription and r); ydhP (Major facilitator family transporter); ADM96966.1 (Hypothetical transcriptional regulator yafC); ADM96988.1 (Transcriptional regulator, LysR family); ADM98111.1 (Transcriptional regulator, LysR family, in glycolate utilization opero); ADM96570.1 (Transcriptional regulator, LysR family); ADM97159.1 (Putative lysR-family transcriptional regulatory protein); ADM97160.1 (Putative membrane protein); ADM97170.1 (Aromatic hydrocarbon utilization transcriptional regulator CatR (LysR ); ADM97182.1 (Positive regulator of Tartrate dehydrogenase/decarboxylase/D-malic enz); ADM97039.1 (BphR is a transcriptional regulator of the lysR family present in the ); ADM99208.1 (Transcriptional regulator, LysR family); ADM97325.1 (Hydrogen peroxide-inducible genes activator); ADM97328.1 (Citrate-proton symporter); ADM97329.1 (Acetylornithine deacetylase/Succinyl-diaminopimelate desuccinylase-lik); ADM97330.1 (LysR family regulatory protein); ADM99322.1 (LysR-family transcriptional regulator); abgR (Regulatory protein (induces abgABT, used to catabolize p-aminobenzoyl-); budR (Putative transcriptional regulator); yhjC (Protein involved in transcription activator activity, transcription re); ADM96863.1 (Transcriptional regulator); ADM99396.1 (Transcriptional regulator, LysR family); ADM98078.1 (Transcriptional regulator, LysR family); ADM97896.1 (Transcriptional activator protein lysR); sftR (Transcriptional regulator, LysR family); sftR-2 (Transcriptional regulator, LysR family); ADM98856.1 (Hydrogen peroxide-inducible genes activator); ADN00566.1 (LysR-family transcriptional regulator); ADM98256.1 (Transcriptional regulator, LysR family); ADM98254.1 (LysR-family transcriptional regulator); ADM98741.1 (Putative lysR-family transcriptional regulator); oxyR (OxyR belongs to the LysR family of transcriptional regulators); ADM99126.1 (Nitrogen assimilation control protein); lysR (DNA-binding transcriptional dual regulator); cbl (Transcriptional regulator of cysteine biosynthesis (LysR family)); ynfL (Predicted DNA-binding transcriptional regulator); ADM96677.1 (Regulatory protein, LysR:LysR, substrate-binding protein); ADM97188.1 (LysR-family transcriptional regulator); yjiE (Putative transcriptional regulator LYSR-type); hdfR (DNA-binding transcriptional regulator)
Transcription regulator HTH, LysR: ADM98544.1 (Transcriptional regulator); yneJ (Putative regulatory protein); ADM98252.1 (Protein involved in (DEPRECATED) molecular function unknown and (DEPRE); ADM98253.1 (Metallo-beta-lactamase family protein); pecT (Probable HTH-type transcriptional regulator lrhA); ADM97926.1 (Transcriptional regulator); ADN00135.1 (Transcriptional regulator); cysB (DNA-binding protein transcriptional dual regulator, O-acetyl-L-serine-); nac (Nitrogen assimilation control protein); aaeR (Putative transcriptional regulator LYSR-type); ADM97714.1 (LysR-family transcriptional regulator); yfeR (LysR family transcriptional regulator YfeR); ADM96264.1 (Protein involved in transcription factor activity, transcription and r); ydhP (Major facilitator family transporter); ADM96966.1 (Hypothetical transcriptional regulator yafC); ADM96988.1 (Transcriptional regulator, LysR family); ADM98111.1 (Transcriptional regulator, LysR family, in glycolate utilization opero); ADM96570.1 (Transcriptional regulator, LysR family); ADM97159.1 (Putative lysR-family transcriptional regulatory protein); ADM97160.1 (Putative membrane protein); ADM97170.1 (Aromatic hydrocarbon utilization transcriptional regulator CatR (LysR ); ADM97182.1 (Positive regulator of Tartrate dehydrogenase/decarboxylase/D-malic enz); ADM97039.1 (BphR is a transcriptional regulator of the lysR family present in the ); ADM99208.1 (Transcriptional regulator, LysR family); ADM97325.1 (Hydrogen peroxide-inducible genes activator); ADM99322.1 (LysR-family transcriptional regulator); abgR (Regulatory protein (induces abgABT, used to catabolize p-aminobenzoyl-); budR (Putative transcriptional regulator); yhjC (Protein involved in transcription activator activity, transcription re); ADM96863.1 (Transcriptional regulator); ADM99396.1 (Transcriptional regulator, LysR family); ADM98078.1 (Transcriptional regulator, LysR family); ADM97896.1 (Transcriptional activator protein lysR); sftR (Transcriptional regulator, LysR family); sftR-2 (Transcriptional regulator, LysR family); ADM98856.1 (Hydrogen peroxide-inducible genes activator); ADN00566.1 (LysR-family transcriptional regulator); ADM98256.1 (Transcriptional regulator, LysR family); ADM98254.1 (LysR-family transcriptional regulator); ADM98741.1 (Putative lysR-family transcriptional regulator); oxyR (OxyR belongs to the LysR family of transcriptional regulators); ADM99126.1 (Nitrogen assimilation control protein); lysR (DNA-binding transcriptional dual regulator); cbl (Transcriptional regulator of cysteine biosynthesis (LysR family)); ynfL (Predicted DNA-binding transcriptional regulator); ADM96677.1 (Regulatory protein, LysR:LysR, substrate-binding protein); ADM97188.1 (LysR-family transcriptional regulator); yjiE (Putative transcriptional regulator LYSR-type); hdfR (DNA-binding transcriptional regulator)
Transcription regulator HTH, LysR: ADM98544.1 (Transcriptional regulator); yneJ (Putative regulatory protein); pecT (Probable HTH-type transcriptional regulator lrhA); ADM97926.1 (Transcriptional regulator); ADN00135.1 (Transcriptional regulator); cysB (DNA-binding protein transcriptional dual regulator, O-acetyl-L-serine-); nac (Nitrogen assimilation control protein); aaeR (Putative transcriptional regulator LYSR-type); ADM97714.1 (LysR-family transcriptional regulator); yfeR (LysR family transcriptional regulator YfeR); ADM96264.1 (Protein involved in transcription factor activity, transcription and r); ADM96988.1 (Transcriptional regulator, LysR family); ADM98111.1 (Transcriptional regulator, LysR family, in glycolate utilization opero); ADM96570.1 (Transcriptional regulator, LysR family); ADM97170.1 (Aromatic hydrocarbon utilization transcriptional regulator CatR (LysR ); ADM97182.1 (Positive regulator of Tartrate dehydrogenase/decarboxylase/D-malic enz); ADM97039.1 (BphR is a transcriptional regulator of the lysR family present in the ); ADM99208.1 (Transcriptional regulator, LysR family); ADM97325.1 (Hydrogen peroxide-inducible genes activator); ADM99322.1 (LysR-family transcriptional regulator); abgR (Regulatory protein (induces abgABT, used to catabolize p-aminobenzoyl-); budR (Putative transcriptional regulator); yhjC (Protein involved in transcription activator activity, transcription re); ADM96863.1 (Transcriptional regulator); ADM99396.1 (Transcriptional regulator, LysR family); ADM98078.1 (Transcriptional regulator, LysR family); ADM97896.1 (Transcriptional activator protein lysR); sftR (Transcriptional regulator, LysR family); sftR-2 (Transcriptional regulator, LysR family); ADM98856.1 (Hydrogen peroxide-inducible genes activator); ADN00566.1 (LysR-family transcriptional regulator); ADM98256.1 (Transcriptional regulator, LysR family); ADM98741.1 (Putative lysR-family transcriptional regulator); oxyR (OxyR belongs to the LysR family of transcriptional regulators); ADM99126.1 (Nitrogen assimilation control protein); lysR (DNA-binding transcriptional dual regulator); cbl (Transcriptional regulator of cysteine biosynthesis (LysR family)); ynfL (Predicted DNA-binding transcriptional regulator); ADM96677.1 (Regulatory protein, LysR:LysR, substrate-binding protein); ADM97188.1 (LysR-family transcriptional regulator); yjiE (Putative transcriptional regulator LYSR-type); hdfR (DNA-binding transcriptional regulator)
Transcription regulator HTH, LysR: ADM98544.1 (Transcriptional regulator); yneJ (Putative regulatory protein); pecT (Probable HTH-type transcriptional regulator lrhA); ADM97926.1 (Transcriptional regulator); ADN00135.1 (Transcriptional regulator); nac (Nitrogen assimilation control protein); aaeR (Putative transcriptional regulator LYSR-type); ADM97714.1 (LysR-family transcriptional regulator); yfeR (LysR family transcriptional regulator YfeR); ADM96264.1 (Protein involved in transcription factor activity, transcription and r); ADM96988.1 (Transcriptional regulator, LysR family); ADM98111.1 (Transcriptional regulator, LysR family, in glycolate utilization opero); ADM96570.1 (Transcriptional regulator, LysR family); ADM97170.1 (Aromatic hydrocarbon utilization transcriptional regulator CatR (LysR ); ADM99208.1 (Transcriptional regulator, LysR family); ADM99322.1 (LysR-family transcriptional regulator); budR (Putative transcriptional regulator); yhjC (Protein involved in transcription activator activity, transcription re); ADM96863.1 (Transcriptional regulator); ADM99396.1 (Transcriptional regulator, LysR family); ADM98078.1 (Transcriptional regulator, LysR family); ADM97896.1 (Transcriptional activator protein lysR); sftR (Transcriptional regulator, LysR family); sftR-2 (Transcriptional regulator, LysR family); ADM98856.1 (Hydrogen peroxide-inducible genes activator); ADN00566.1 (LysR-family transcriptional regulator); ADM98256.1 (Transcriptional regulator, LysR family); ADM98741.1 (Putative lysR-family transcriptional regulator); oxyR (OxyR belongs to the LysR family of transcriptional regulators); ADM99126.1 (Nitrogen assimilation control protein); lysR (DNA-binding transcriptional dual regulator); cbl (Transcriptional regulator of cysteine biosynthesis (LysR family)); ynfL (Predicted DNA-binding transcriptional regulator); ADM96677.1 (Regulatory protein, LysR:LysR, substrate-binding protein); ADM97188.1 (LysR-family transcriptional regulator); yjiE (Putative transcriptional regulator LYSR-type); hdfR (DNA-binding transcriptional regulator)
Transcription regulator HTH, LysR: yneJ (Putative regulatory protein); pecT (Probable HTH-type transcriptional regulator lrhA); ADN00135.1 (Transcriptional regulator); nac (Nitrogen assimilation control protein); aaeR (Putative transcriptional regulator LYSR-type); ADM97714.1 (LysR-family transcriptional regulator); ADM96264.1 (Protein involved in transcription factor activity, transcription and r); ADM96988.1 (Transcriptional regulator, LysR family); ADM98111.1 (Transcriptional regulator, LysR family, in glycolate utilization opero); ADM97170.1 (Aromatic hydrocarbon utilization transcriptional regulator CatR (LysR ); ADM99208.1 (Transcriptional regulator, LysR family); ADM99322.1 (LysR-family transcriptional regulator); budR (Putative transcriptional regulator); yhjC (Protein involved in transcription activator activity, transcription re); ADM96863.1 (Transcriptional regulator); ADM99396.1 (Transcriptional regulator, LysR family); ADM98078.1 (Transcriptional regulator, LysR family); ADM97896.1 (Transcriptional activator protein lysR); sftR (Transcriptional regulator, LysR family); sftR-2 (Transcriptional regulator, LysR family); ADM98856.1 (Hydrogen peroxide-inducible genes activator); ADN00566.1 (LysR-family transcriptional regulator); ADM98256.1 (Transcriptional regulator, LysR family); ADM98741.1 (Putative lysR-family transcriptional regulator); oxyR (OxyR belongs to the LysR family of transcriptional regulators); ADM99126.1 (Nitrogen assimilation control protein); lysR (DNA-binding transcriptional dual regulator); ynfL (Predicted DNA-binding transcriptional regulator); ADM96677.1 (Regulatory protein, LysR:LysR, substrate-binding protein); ADM97188.1 (LysR-family transcriptional regulator); yjiE (Putative transcriptional regulator LYSR-type); hdfR (DNA-binding transcriptional regulator)
Transcription regulator HTH, LysR: yneJ (Putative regulatory protein); pecT (Probable HTH-type transcriptional regulator lrhA); nac (Nitrogen assimilation control protein); aaeR (Putative transcriptional regulator LYSR-type); ADM96264.1 (Protein involved in transcription factor activity, transcription and r); ADM96988.1 (Transcriptional regulator, LysR family); ADM97170.1 (Aromatic hydrocarbon utilization transcriptional regulator CatR (LysR ); ADM99208.1 (Transcriptional regulator, LysR family); ADM99322.1 (LysR-family transcriptional regulator); yhjC (Protein involved in transcription activator activity, transcription re); ADM96863.1 (Transcriptional regulator); ADM99396.1 (Transcriptional regulator, LysR family); ADM98078.1 (Transcriptional regulator, LysR family); ADM97896.1 (Transcriptional activator protein lysR); sftR (Transcriptional regulator, LysR family); sftR-2 (Transcriptional regulator, LysR family); ADM98856.1 (Hydrogen peroxide-inducible genes activator); ADM98256.1 (Transcriptional regulator, LysR family); ADM98741.1 (Putative lysR-family transcriptional regulator); oxyR (OxyR belongs to the LysR family of transcriptional regulators); ADM99126.1 (Nitrogen assimilation control protein); lysR (DNA-binding transcriptional dual regulator); ADM96677.1 (Regulatory protein, LysR:LysR, substrate-binding protein); hdfR (DNA-binding transcriptional regulator)
Transcription regulator HTH, LysR: yneJ (Putative regulatory protein); aaeR (Putative transcriptional regulator LYSR-type); ADM96264.1 (Protein involved in transcription factor activity, transcription and r); ADM96988.1 (Transcriptional regulator, LysR family); ADM97170.1 (Aromatic hydrocarbon utilization transcriptional regulator CatR (LysR ); ADM99208.1 (Transcriptional regulator, LysR family); ADM99322.1 (LysR-family transcriptional regulator); yhjC (Protein involved in transcription activator activity, transcription re); ADM96863.1 (Transcriptional regulator); ADM99396.1 (Transcriptional regulator, LysR family); ADM98078.1 (Transcriptional regulator, LysR family); ADM97896.1 (Transcriptional activator protein lysR); sftR (Transcriptional regulator, LysR family); sftR-2 (Transcriptional regulator, LysR family); ADM98256.1 (Transcriptional regulator, LysR family); oxyR (OxyR belongs to the LysR family of transcriptional regulators); ADM99126.1 (Nitrogen assimilation control protein); hdfR (DNA-binding transcriptional regulator)
Transcription regulator HTH, LysR: yneJ (Putative regulatory protein); ADM97170.1 (Aromatic hydrocarbon utilization transcriptional regulator CatR (LysR ); ADM99322.1 (LysR-family transcriptional regulator); yhjC (Protein involved in transcription activator activity, transcription re); ADM96863.1 (Transcriptional regulator); ADM99396.1 (Transcriptional regulator, LysR family); ADM98078.1 (Transcriptional regulator, LysR family); ADM97896.1 (Transcriptional activator protein lysR); sftR (Transcriptional regulator, LysR family); sftR-2 (Transcriptional regulator, LysR family); ADM99126.1 (Nitrogen assimilation control protein); hdfR (DNA-binding transcriptional regulator)
Transcription regulator HTH, LysR: ADM97170.1 (Aromatic hydrocarbon utilization transcriptional regulator CatR (LysR ); ADM99396.1 (Transcriptional regulator, LysR family); sftR-2 (Transcriptional regulator, LysR family); ADM99126.1 (Nitrogen assimilation control protein); hdfR (DNA-binding transcriptional regulator)
LysR, substrate-binding: yneJ (Putative regulatory protein); ADM99322.1 (LysR-family transcriptional regulator); ADM96863.1 (Transcriptional regulator); ADM97896.1 (Transcriptional activator protein lysR); sftR (Transcriptional regulator, LysR family)
LysR, substrate-binding: aaeR (Putative transcriptional regulator LYSR-type); ADM96264.1 (Protein involved in transcription factor activity, transcription and r); ADM96988.1 (Transcriptional regulator, LysR family); ADM99208.1 (Transcriptional regulator, LysR family); ADM98256.1 (Transcriptional regulator, LysR family); oxyR (OxyR belongs to the LysR family of transcriptional regulators)
LysR, substrate-binding: pecT (Probable HTH-type transcriptional regulator lrhA); nac (Nitrogen assimilation control protein); ADM98856.1 (Hydrogen peroxide-inducible genes activator); ADM98741.1 (Putative lysR-family transcriptional regulator); lysR (DNA-binding transcriptional dual regulator); ADM96677.1 (Regulatory protein, LysR:LysR, substrate-binding protein)
LysR, substrate-binding: ADN00135.1 (Transcriptional regulator); ADM98111.1 (Transcriptional regulator, LysR family, in glycolate utilization opero); budR (Putative transcriptional regulator); ynfL (Predicted DNA-binding transcriptional regulator); ADM97188.1 (LysR-family transcriptional regulator)
Methylglyoxal catabolic process to lactate, and LysR, substrate-binding: ADM98252.1 (Protein involved in (DEPRECATED) molecular function unknown and (DEPRE); ADM98253.1 (Metallo-beta-lactamase family protein); ADM97159.1 (Putative lysR-family transcriptional regulatory protein); ADM97160.1 (Putative membrane protein); ADM98254.1 (LysR-family transcriptional regulator)
SOS response, and DNA/RNA polymerase superfamily: dinB (DNA polymerase IV); polB (DNA polymerase II); recN (Recombination and repair protein); lexA (DNA-binding transcriptional repressor of SOS regulon); sulA (SOS cell division inhibitor); recA (DNA strand exchange and recombination protein with protease and nuclea)
Mixed, incl. RidA, conserved site, and Ammonia-lyase activity: yjgF (Protein involved in (DEPRECATED) molecular function unknown and (DEPRE); ADM97309.1 (Ornithine cyclodeaminase); ADM97310.1 (Metal-activated pyridoxal enzyme); ADM97311.1 (Transcriptional regulator, LysR family); ADM97907.1 (Putative DNA-binding protein); tdcB (Catabolic threonine dehydratase, PLP-dependent); yoaB (Protein involved in (DEPRECATED) molecular function unknown and (DEPRE)
Mixed, incl. Dienelactone hydrolase family, and Xaa-Pro dipeptidyl-peptidase-like domain: ADM97934.1 (Protein involved in (DEPRECATED) molecular function unknown and (DEPRE); ADM97933.1 (Transcriptional regulator, AraC family); ADM97932.1 (NADH-dependent butanol dehydrogenase A); ycjY (Protein involved in (DEPRECATED) molecular function unknown and (DEPRE); ypfH (Protein involved in (DEPRECATED) molecular function unknown and (DEPRE)
Mixed, incl. acetyl-CoA metabolic process, and Propionate metabolic process: citG (triphosphoribosyl-dephospho-CoA transferase); ycgR (Hypothetical protein); ADM98289.1 (Protein involved in (DEPRECATED) molecular function unknown and (DEPRE); ycaJ (Protein involved in (DEPRECATED) molecular function unknown, nucleotid); mdcB (Triphosphoribosyl-dephospho-CoA synthetase); mdcC (Malonate decarboxylase delta subunit); ADM97915.1 (Malonate decarboxylase beta subunit); ADM97916.1 (Malonate decarboxylase gamma subunit); ADM97917.1 (Putative receptor protein); ADM97918.1 (Phosphoribosyl-dephospho-CoA transferase); ADM97919.1 (Malonyl CoA acyl carrier protein transacylase); ADM97920.1 (MdcR belongs to the LysR family of transcriptional regulators); citF_1 (Citrate lyase alpha chain); ADM98703.1 (Immune-responsive protein 1); ADM97715.1 (Glyoxalase/bleomycin resistance protein/dioxygenase); yhdN (Putative cytoplasmic protein); ADM96900.1 (Putative threonine efflux protein); ADM99908.1 (DNA-binding transcriptional repressor); ADM99907.1 (GnaT-family acetyltransferase); ADM97853.1 (Putative permease); ybhH (Protein involved in (DEPRECATED) molecular function unknown and (DEPRE); ybhD (LysR family transcriptional regulator YbhD); ADM97850.1 (Outer membrane protein RomA); ADM97849.1 (Protein involved in (DEPRECATED) molecular function unknown and (DEPRE); ADM98281.1 (Fumarylacetoacetate hydrolase family protein); citW (Malate Na(+) symporter); ADM97912.1 (Malonate decarboxylase alpha subunit); ADM97911.1 (Protein involved in (DEPRECATED) molecular function unknown and (DEPRE); ADM97909.1 (Protein involved in (DEPRECATED) molecular function unknown and (DEPRE); ADM96372.1 (Transporter); ADN00016.1 (Immune-responsive protein 1); yeeF (Amino acid permease); ADM98736.1 (8-oxo-dGTP diphosphatase); ADM97854.1 (Fumarylacetoacetate hydrolase family protein); citC_2 (Citrate lyase synthetase); citD_2 (Citrate lyase, acyl carrier (gamma) subunit); citE_2 (Citrate lyase, citryl-ACP lyase (beta) subunit); citF_2 (Citrate lyase, citrate-ACP transferase (alpha) subunit); citC_1 (Citrate lyase synthetase); citD_1 (Citrate lyase, acyl carrier (gamma) subunit); citE_1 (Citrate lyase, citryl-ACP lyase (beta) subunit); citX (Apo-citrate lyase phosphoribosyl-dephospho-CoA transferase); ADM98704.1 (Protein involved in (DEPRECATED) molecular function unknown and (DEPRE)
Mixed, incl. acetyl-CoA metabolic process, and Citrate lyase ligase: citG (triphosphoribosyl-dephospho-CoA transferase); ycgR (Hypothetical protein); ADM98289.1 (Protein involved in (DEPRECATED) molecular function unknown and (DEPRE); mdcB (Triphosphoribosyl-dephospho-CoA synthetase); mdcC (Malonate decarboxylase delta subunit); ADM97915.1 (Malonate decarboxylase beta subunit); ADM97916.1 (Malonate decarboxylase gamma subunit); ADM97917.1 (Putative receptor protein); ADM97918.1 (Phosphoribosyl-dephospho-CoA transferase); ADM97919.1 (Malonyl CoA acyl carrier protein transacylase); ADM97920.1 (MdcR belongs to the LysR family of transcriptional regulators); citF_1 (Citrate lyase alpha chain); yhdN (Putative cytoplasmic protein); ADM96900.1 (Putative threonine efflux protein); ADM99908.1 (DNA-binding transcriptional repressor); ADM99907.1 (GnaT-family acetyltransferase); ADM98281.1 (Fumarylacetoacetate hydrolase family protein); citW (Malate Na(+) symporter); ADM97912.1 (Malonate decarboxylase alpha subunit); ADM97911.1 (Protein involved in (DEPRECATED) molecular function unknown and (DEPRE); ADM97909.1 (Protein involved in (DEPRECATED) molecular function unknown and (DEPRE); ADM96372.1 (Transporter); yeeF (Amino acid permease); ADM98736.1 (8-oxo-dGTP diphosphatase); citC_2 (Citrate lyase synthetase); citD_2 (Citrate lyase, acyl carrier (gamma) subunit); citE_2 (Citrate lyase, citryl-ACP lyase (beta) subunit); citF_2 (Citrate lyase, citrate-ACP transferase (alpha) subunit); citC_1 (Citrate lyase synthetase); citD_1 (Citrate lyase, acyl carrier (gamma) subunit); citE_1 (Citrate lyase, citryl-ACP lyase (beta) subunit); citX (Apo-citrate lyase phosphoribosyl-dephospho-CoA transferase)
Mixed, incl. acetyl-CoA metabolic process, and Citrate lyase ligase: citG (triphosphoribosyl-dephospho-CoA transferase); mdcB (Triphosphoribosyl-dephospho-CoA synthetase); mdcC (Malonate decarboxylase delta subunit); ADM97915.1 (Malonate decarboxylase beta subunit); ADM97916.1 (Malonate decarboxylase gamma subunit); ADM97917.1 (Putative receptor protein); ADM97918.1 (Phosphoribosyl-dephospho-CoA transferase); ADM97919.1 (Malonyl CoA acyl carrier protein transacylase); ADM97920.1 (MdcR belongs to the LysR family of transcriptional regulators); citF_1 (Citrate lyase alpha chain); ADM99908.1 (DNA-binding transcriptional repressor); ADM99907.1 (GnaT-family acetyltransferase); ADM98281.1 (Fumarylacetoacetate hydrolase family protein); citW (Malate Na(+) symporter); ADM97912.1 (Malonate decarboxylase alpha subunit); ADM96372.1 (Transporter); citC_2 (Citrate lyase synthetase); citD_2 (Citrate lyase, acyl carrier (gamma) subunit); citE_2 (Citrate lyase, citryl-ACP lyase (beta) subunit); citF_2 (Citrate lyase, citrate-ACP transferase (alpha) subunit); citC_1 (Citrate lyase synthetase); citD_1 (Citrate lyase, acyl carrier (gamma) subunit); citE_1 (Citrate lyase, citryl-ACP lyase (beta) subunit); citX (Apo-citrate lyase phosphoribosyl-dephospho-CoA transferase)
